Organism: Ewingella americana. Proteins placed by automatic annotation (unreviewed entries).

Member. Genes: alsE (EAH77_14580, A0A502GFZ4)
  D-allulose 6-phosphate = keto-D-fructose 6-phosphate [RHEA:28426]

Pathway: D-allose degradation (carbohydrate degradation) in Ewingella americana.
